Pathway: beta-Alanine metabolism - Nocardioides panacis
KEGG pathway nps00410
Organism: Nocardioides panacis (Prokaryotes > Bacteria > Actinomycetota > Nocardioides)
Derived from the reference map by orthology, which does not show that the pathway is active here.
Class: Metabolism > Metabolism of other amino acids

[Reactions]
* Propanoyl-CoA <=> Propenoyl-CoA. Propanoyl-CoA + Oxygen <=> Propenoyl-CoA + Hydrogen peroxide (R12356, EC 1.3.3.6). Catalysed by acyl-CoA oxidase: KRR39_17550.
* Propenoyl-CoA <=> 3-Hydroxypropionyl-CoA. 3-Hydroxypropionyl-CoA <=> Propenoyl-CoA + H2O (R03045, EC 4.2.1.17). Catalysed by enoyl-CoA hydratase: KRR39_01615, KRR39_03830, KRR39_18380; 3-hydroxyacyl-CoA dehydrogenase / enoyl-CoA hydratase / 3-hydroxybutyryl-CoA epimerase: KRR39_20990.
* beta-Alanine <=> 3-Oxopropanoate. beta-Alanine + 2-Oxoglutarate <=> 3-Oxopropanoate + L-Glutamate (R00908, EC 2.6.1.19). Catalysed by 4-aminobutyrate aminotransferase / (S)-3-amino-2-methylpropionate transaminase / 5-aminovalerate transaminase: gabT (KRR39_04670).
* beta-Alanine => Pantothenate. ATP + (R)-Pantoate + beta-Alanine <=> AMP + Diphosphate + Pantothenate (R02473, EC 6.3.2.1). Catalysed by pantoate--beta-alanine ligase: panC (KRR39_17375).
* L-Aspartate => beta-Alanine. L-Aspartate <=> beta-Alanine + CO2 (R00489, EC 4.1.1.11). Catalysed by aspartate 1-decarboxylase: KRR39_17370.
* 3-Ureidopropionate <=> beta-Alanine. 3-Ureidopropionate + H2O <=> beta-Alanine + CO2 + Ammonia (R00905, EC 3.5.1.6). Catalysed by beta-ureidopropionase / N-carbamoyl-L-amino-acid hydrolase: KRR39_21685.
